Organism: Candidatus Tenderia electrophaga, genome GCA_001447805.1 (Gammaproteobacteria); 4 of 10 orthologous groups of one pathway present.

- AceF, Pyruvate/2-oxoglutarate dehydrogenase complex, dihydrolipoamide acyltransferase (E2) component (COG0508; EC 2.3.1.12): Tel_04475 (ALP52460.1, 435 aa), Tel_04480 (ALP52461.1, 584 aa), Tel_06950 (ALP52912.1, 416 aa)
- PorG, Pyruvate:ferredoxin oxidoreductase or related 2-oxoacid:ferredoxin oxidoreductase, gamma subunit (COG1014; EC 1.2.7.1): Tel_11805 (ALP53760.1, 201 aa)
- PorD, Pyruvate:ferredoxin oxidoreductase or related 2-oxoacid:ferredoxin oxidoreductase, delta subunit (COG1144; EC 1.2.7.1): Tel_11790 (ALP53759.1, 540 aa)
- AceE, Pyruvate dehydrogenase complex, dehydrogenase (E1) component (COG2609; EC 1.2.4.1): Tel_04470 (ALP52459.1, 887 aa)
Not found in this genome: AcoB (COG0022), PorA (COG0674), PorB (COG1013), AcoA (COG1071), PflD (COG1882), PDC1 (COG3961)

Pathway or system: Pyruvate oxidation.
